L-tryptophan biosynthesis in Tetradesmus obliquus

Class: Amino-acid biosynthesis. Proteins placed by automatic annotation (unreviewed entries).

Sub-pathway: L-tryptophan from chorismate
Step 4 of 5: indole-3-glycerol-phosphate synthase (EC 4.1.1.48). Genes: BQ4739_LOCUS4950 (A0A383VI67), BQ4739_LOCUS18009 (A0A383WKG3)
  1-(2-carboxyphenylamino)-1-deoxy-D-ribulose 5-phosphate + H(+) = (1S,2R)-1-C-(indol-3-yl)glycerol 3-phosphate + CO2 + H2O [RHEA:23476]
Step 5 of 5: tryptophan synthase (EC 4.2.1.20). Genes: BQ4739_LOCUS2294 (A0A383V983), BQ4739_LOCUS13980 (A0A383W7V2)
  (1S,2R)-1-C-(indol-3-yl)glycerol 3-phosphate + L-serine = D-glyceraldehyde 3-phosphate + L-tryptophan + H2O [RHEA:10532]

Not placed at a step:
Other members. Genes: BQ4739_LOCUS369 (A0A383V2G1), BQ4739_LOCUS5171 (A0A383VGP1)
